A KEGG organism pathway
Organism: Pseudonocardia sp. EC080619-01 (Prokaryotes > Bacteria > Actinomycetota > Pseudonocardia)
The steps and any description are KEGG's general ones. This genome's genes are matched to them by orthology.

## Reaction sequence 1 (genes listed for only part of it)
1. L-Glutamate => 4-Aminobutanoate. Reaction R00261. No gene is listed for this step.
2. 4-Aminobutanoate <=> Succinate semialdehyde. 4-Aminobutanoate + 2-Oxoglutarate <=> Succinate semialdehyde + L-Glutamate (R01648, EC 2.6.1.19). Catalysed by 4-aminobutyrate aminotransferase: AD017_08835.
3. Succinate semialdehyde => Succinate. Succinate semialdehyde + NAD+ + H2O <=> Succinate + NADH + H+ (R00713, EC 1.2.1.16). Catalysed by succinate-semialdehyde dehydrogenase / glutarate-semialdehyde dehydrogenase: AD017_04685, AD017_25570, AD017_26325. Alternatively: Succinate semialdehyde + NADP+ + H2O <=> Succinate + NADPH + H+ (R00714, EC 1.2.1.16, 1.2.1.79). Catalysed by succinate-semialdehyde dehydrogenase / glutarate-semialdehyde dehydrogenase: AD017_04685, AD017_25570, AD017_26325.

## Further reactions
- L-Glutamate <=> Ammonia + 2-Oxoglutarate. L-Glutamate + NAD+ + H2O <=> 2-Oxoglutarate + Ammonia + NADH + H+ (R00243, EC 1.4.1.2, 1.4.1.3). Catalysed by glutamate dehydrogenase (NAD(P)+): AD017_22235; glutamate dehydrogenase: AD017_06180.
- L-Glutamate <=> Ammonia + 2-Oxoglutarate. L-Glutamate + NADP+ + H2O <=> 2-Oxoglutarate + Ammonia + NADPH + H+ (R00248, EC 1.4.1.13, 1.4.1.3, 1.4.1.4). Catalysed by glutamate dehydrogenase (NAD(P)+): AD017_22235; glutamate dehydrogenase (NADP+): AD017_31720; glutamate synthase (NADPH) large chain: AD017_20235, AD017_20885; glutamate synthase (NADPH) small chain: gltD (AD017_20880).
- L-Glutamine + 2-Oxoglutarate => L-Glutamate. 2 L-Glutamate + NADP+ <=> L-Glutamine + 2-Oxoglutarate + NADPH + H+ (R00114, EC 1.4.1.13). Catalysed by glutamate synthase (NADPH) large chain: AD017_20235, AD017_20885; glutamate synthase (NADPH) small chain: gltD.
- L-Glutamate => L-Glutamine. ATP + L-Glutamate + Ammonia <=> ADP + Orthophosphate + L-Glutamine (R00253, EC 6.3.1.2). Catalysed by glutamine synthetase: AD017_03005, AD017_03055.
- L-Glutamine => Ammonia + L-Glutamate. L-Glutamine + H2O <=> L-Glutamate + Ammonia (R00256, EC 3.5.1.2, 6.3.5.5). Catalysed by glutaminase: AD017_26720, AD017_26725; carbamoyl-phosphate synthase large subunit: carB (AD017_24660); phosphoribosylformylglycinamidine synthase subunit PurQ / glutaminase: AD017_11280.
- L-Glutamine => Carbamoyl phosphate. 2 ATP + L-Glutamine + HCO3- + H2O <=> 2 ADP + Orthophosphate + L-Glutamate + Carbamoyl phosphate (R00575, EC 6.3.5.5). Catalysed by carbamoyl-phosphate synthase large subunit: carB.
- L-Glutamine => D-Glucosamine 6-phosphate. L-Glutamine + D-Fructose 6-phosphate <=> L-Glutamate + D-Glucosamine 6-phosphate (R00768, EC 2.6.1.16). Catalysed by glutamine---fructose-6-phosphate transaminase (isomerizing): AD017_04175, AD017_17485, AD017_26440.
- L-Glutamine => 5-Phosphoribosylamine. 5-Phosphoribosylamine + Diphosphate + L-Glutamate <=> L-Glutamine + 5-Phospho-alpha-D-ribose 1-diphosphate + H2O (R01072, EC 2.4.2.14). Catalysed by amidophosphoribosyltransferase: AD017_11265.
- (S)-1-Pyrroline-5-carboxylate <=> L-Glutamate. (S)-1-Pyrroline-5-carboxylate + NAD+ + 2 H2O <=> L-Glutamate + NADH + H+ (R00707, EC 1.2.1.88). Catalysed by RHH-type transcriptional regulator, proline utilization regulon repressor / proline dehydrogenase / delta 1-pyrroline-5-carboxylate dehydrogenase: AD017_00250.
- (S)-1-Pyrroline-5-carboxylate <=> L-Glutamate. (S)-1-Pyrroline-5-carboxylate + NADP+ + 2 H2O <=> L-Glutamate + NADPH + H+ (R00708, EC 1.2.1.88). Catalysed by RHH-type transcriptional regulator, proline utilization regulon repressor / proline dehydrogenase / delta 1-pyrroline-5-carboxylate dehydrogenase: AD017_00250.
- Pyruvate => L-Alanine. L-Alanine + NAD+ + H2O <=> Pyruvate + Ammonia + NADH + H+ (R00396, EC 1.4.1.1). Catalysed by alanine dehydrogenase: AD017_18200.
- L-Alanine => Pyruvate. L-Alanine + Glyoxylate <=> Pyruvate + Glycine (R00369, EC 2.6.1.44). Catalysed by alanine-glyoxylate transaminase / serine-glyoxylate transaminase / serine-pyruvate transaminase: AD017_06730, AD017_22405.
- L-Aspartate => Oxaloacetate. L-Aspartate + H2O + Oxygen <=> Oxaloacetate + Ammonia + Hydrogen peroxide (R00357, EC 1.4.3.16). Catalysed by L-aspartate oxidase: AD017_02645.
- L-Aspartate => Fumarate. L-Aspartate <=> Fumarate + Ammonia (R00490, EC 4.3.1.1). Catalysed by aspartate ammonia-lyase: aspA (AD017_28990).
- L-Aspartate <=> L-Asparagine. ATP + L-Aspartate + L-Glutamine + H2O <=> AMP + Diphosphate + L-Asparagine + L-Glutamate (R00578, EC 6.3.5.4). Catalysed by asparagine synthase (glutamine-hydrolysing): AD017_06865, AD017_22795, AD017_27705.
- L-Aspartate => N6-(1,2-Dicarboxyethyl)-AMP. GTP + IMP + L-Aspartate <=> GDP + Orthophosphate + N6-(1,2-Dicarboxyethyl)-AMP (R01135, EC 6.3.4.4). Catalysed by adenylosuccinate synthase: AD017_14245.
- N6-(1,2-Dicarboxyethyl)-AMP => Fumarate. N6-(1,2-Dicarboxyethyl)-AMP <=> Fumarate + AMP (R01083, EC 4.3.2.2). Catalysed by adenylosuccinate lyase: AD017_11355.
- L-Aspartate => N-Carbamoyl-L-aspartate. Carbamoyl phosphate + L-Aspartate <=> Orthophosphate + N-Carbamoyl-L-aspartate (R01397, EC 2.1.3.2). Catalysed by aspartate carbamoyltransferase catalytic subunit: AD017_24645.
- L-Aspartate => N-(L-Arginino)succinate. ATP + L-Citrulline + L-Aspartate <=> AMP + Diphosphate + N-(L-Arginino)succinate (R01954, EC 6.3.4.5). Catalysed by argininosuccinate synthase: AD017_17495.
- N-(L-Arginino)succinate => Fumarate. N-(L-Arginino)succinate <=> Fumarate + L-Arginine (R01086, EC 4.3.2.1). Catalysed by argininosuccinate lyase: AD017_01065.

This pathway is Alanine, aspartate and glutamate metabolism - Pseudonocardia sp. EC080619-01.
KEGG pathway pecq00250
Class: Metabolism > Amino acid metabolism
